One subsystem of EMBL GEMs Sulfurospirillum arsenophilum NBRC 109478, a genome-scale metabolic model of Sulfurospirillum arsenophilum NBRC 109478: 20 reactions and 19 genes.
The model file names no subsystems; reactions are grouped by the subsystem or pathway that their identifiers have in BiGG, VMH, KEGG or MetaCyc, so a group may be only a fragment of its pathway.

1. Adenylosuccinate synthase, EC 6.3.4.4
   L-Aspartate + GTP + IMP -> N6-(1,2-Dicarboxyethyl)-AMP + GDP + 2 H+ + Phosphate  (cytosol)
   Genes: WP_041959228.1

2. Adenylsuccinate lyase, EC 4.3.2.2
   N6-(1,2-Dicarboxyethyl)-AMP <-> AMP + Fumarate  (cytosol)
   Genes: WP_041955860.1

3. Adenylosuccinate lyase, EC 4.3.2.2
   (S)-2-[5-Amino-1-(5-phospho-D-ribosyl)imidazole-4-carboxamido]succinate <-> 5-Amino-1-(5-Phospho-D-ribosyl)imidazole-4-carboxamide + Fumarate  (cytosol)
   Genes: WP_041955860.1

4. Phosphoribosylaminoimidazolecarboxamide formyltransferase, EC 2.1.2.3
   10-Formyltetrahydrofolate + 5-Amino-1-(5-Phospho-D-ribosyl)imidazole-4-carboxamide <-> 5-Formamido-1-(5-phospho-D-ribosyl)imidazole-4-carboxamide + 5,6,7,8-Tetrahydrofolate  (cytosol)
   Genes: WP_041957952.1

5. IMP cyclohydrolase, EC 3.5.4.10
   H2O + IMP <-> 5-Formamido-1-(5-phospho-D-ribosyl)imidazole-4-carboxamide  (cytosol)
   Genes: WP_041957952.1

6. Phosphoribosylglycinamide formyltransferase, EC 2.1.2.2
   10-Formyltetrahydrofolate + N1-(5-Phospho-D-ribosyl)glycinamide <-> N2-Formyl-N1-(5-phospho-D-ribosyl)glycinamide + H+ + 5,6,7,8-Tetrahydrofolate  (cytosol)
   Genes: WP_041958730.1

7. Phosphoribosylformylglycinamidine synthase, EC 6.3.5.3
   ATP + N2-Formyl-N1-(5-phospho-D-ribosyl)glycinamide + L-Glutamine + H2O -> ADP + 2-(Formamido)-N1-(5-phospho-D-ribosyl)acetamidine + L-Glutamate + H+ + Phosphate  (cytosol)
   Genes: WP_041957886.1

8. Phosphoribosylaminoimidazole synthase, EC 6.3.3.1
   ATP + 2-(Formamido)-N1-(5-phospho-D-ribosyl)acetamidine -> ADP + 5-amino-1-(5-phospho-D-ribosyl)imidazole + 2 H+ + Phosphate  (cytosol)
   Genes: WP_041955883.1

9. Phosphoribosylaminoimidazole carboxylase, EC 6.3.4.18
   5-amino-1-(5-phospho-D-ribosyl)imidazole + ATP + Bicarbonate -> 5-phosphoribosyl-5-carboxyaminoimidazole + ADP + H+ + Phosphate  (cytosol)
   Genes: WP_041957672.1

10. Phosphoribosylaminoimidazole carboxylase (mutase rxn), EC 5.4.99.18
   5-amino-1-(5-phospho-D-ribosyl)imidazole-4-carboxylate <-> 5-phosphoribosyl-5-carboxyaminoimidazole  (cytosol)
   Genes: WP_041957672.1 or WP_041958277.1

11. Aspartate carbamoyltransferase, EC 2.1.3.2
   L-Aspartate + Carbamoyl phosphate -> N-Carbamoyl-L-aspartate + H+ + Phosphate  (cytosol)
   Genes: WP_041958247.1

12. Dihydroorotase, EC 3.5.2.3
   (S)-Dihydroorotate + H2O <-> N-Carbamoyl-L-aspartate + H+  (cytosol)
   Genes: WP_041957423.1

13. IMP dehydrogenase, EC 1.1.1.205
   H2O + IMP + Nicotinamide adenine dinucleotide -> H+ + Nicotinamide adenine dinucleotide - reduced + Xanthosine 5'-phosphate  (cytosol)
   Genes: WP_041956656.1

14. GMP synthase, EC 6.3.5.2
   ATP + L-Glutamine + H2O + Xanthosine 5'-phosphate -> AMP + L-Glutamate + GMP + 2 H+ + Diphosphate  (cytosol)
   Genes: WP_041956842.1

15. Orotidine-5'-phosphate decarboxylase, EC 4.1.1.23
   H+ + Orotidine 5'-phosphate -> CO2 + UMP  (cytosol)
   Genes: WP_041960169.1

16. Orotate phosphoribosyltransferase, EC 2.4.2.10
   Orotidine 5'-phosphate + Diphosphate <-> Orotate + 5-Phospho-alpha-D-ribose 1-diphosphate  (cytosol)
   Genes: WP_041955736.1

17. Glutamine phosphoribosyldiphosphate amidotransferase, EC 2.4.2.14
   L-Glutamine + H2O + 5-Phospho-alpha-D-ribose 1-diphosphate -> L-Glutamate + Diphosphate + 5-Phospho-beta-D-ribosylamine  (cytosol)
   Genes: WP_041956092.1

18. Phosphoribosylglycinamide synthase, EC 6.3.4.13
   ATP + Glycine + 5-Phospho-beta-D-ribosylamine <-> ADP + N1-(5-Phospho-D-ribosyl)glycinamide + H+ + Phosphate  (cytosol)
   Genes: WP_041956846.1

19. GAR transformylase-T, EC 2.1.2.-
   ATP + Formate + N1-(5-Phospho-D-ribosyl)glycinamide -> ADP + N2-Formyl-N1-(5-phospho-D-ribosyl)glycinamide + H+ + Phosphate  (cytosol)
   Genes: WP_041959268.1

20. Phosphoribosylaminoimidazolesuccinocarboxamide synthase, EC 6.3.2.6
   5-amino-1-(5-phospho-D-ribosyl)imidazole-4-carboxylate + L-Aspartate + ATP -> (S)-2-[5-Amino-1-(5-phospho-D-ribosyl)imidazole-4-carboxamido]succinate + ADP + H+ + Phosphate  (cytosol)
   Genes: WP_041957882.1 or WP_041960085.1

Genes: WP_041955860.1, WP_041959228.1, WP_041957952.1, WP_041957672.1, WP_041958277.1, WP_041958247.1, WP_041957423.1, WP_041958730.1, WP_041959268.1, WP_041956092.1, WP_041956842.1, WP_041956656.1, WP_041960169.1, WP_041955736.1, WP_041956846.1, WP_041955883.1, WP_041957882.1, WP_041960085.1, WP_041957886.1

Subsystem: Purine and Pyrimidine Biosynthesis